A KEGG organism pathway
Organism: Halapricum desulfuricans (Prokaryotes > Archaea > Methanobacteriota > Halapricum)
Projected from a reference pathway through KEGG orthologs, so not all of it need apply to this organism.

## Reaction sequence 1 (genes listed for only part of it)
1) L-Aspartate => 4-Phospho-L-aspartate. ATP + L-Aspartate <=> ADP + 4-Phospho-L-aspartate (R00480, EC 2.7.2.4). Catalysed by aspartate kinase: lysC (HSR122_2619).
2) 4-Phospho-L-aspartate => L-Aspartate 4-semialdehyde. L-Aspartate 4-semialdehyde + Orthophosphate + NADP+ <=> 4-Phospho-L-aspartate + NADPH + H+ (R02291, EC 1.2.1.11). Catalysed by aspartate-semialdehyde dehydrogenase: asd (HSR122_1305).
3) L-Aspartate 4-semialdehyde => (2S,4S)-4-Hydroxy-2,3,4,5-tetrahydrodipicolinate. L-Aspartate 4-semialdehyde + Pyruvate <=> (2S,4S)-4-Hydroxy-2,3,4,5-tetrahydrodipicolinate + H2O (R10147, EC 4.3.3.7). Catalysed by 4-hydroxy-tetrahydrodipicolinate synthase: dapA (HSR122_2799).
4) (2S,4S)-4-Hydroxy-2,3,4,5-tetrahydrodipicolinate => 2,3,4,5-Tetrahydrodipicolinate. 2,3,4,5-Tetrahydrodipicolinate + NAD+ + H2O <=> (2S,4S)-4-Hydroxy-2,3,4,5-tetrahydrodipicolinate + NADH + H+ (R04198, EC 1.17.1.8). Catalysed by 4-hydroxy-tetrahydrodipicolinate reductase: dapB (HSR122_2798). Alternatively: 2,3,4,5-Tetrahydrodipicolinate + NADP+ + H2O <=> (2S,4S)-4-Hydroxy-2,3,4,5-tetrahydrodipicolinate + NADPH + H+ (R04199, EC 1.17.1.8). Catalysed by 4-hydroxy-tetrahydrodipicolinate reductase: dapB.
5) 2,3,4,5-Tetrahydrodipicolinate => N-Succinyl-2-L-amino-6-oxoheptanedioate. Succinyl-CoA + 2,3,4,5-Tetrahydrodipicolinate + H2O <=> CoA + N-Succinyl-2-L-amino-6-oxoheptanedioate (R04365, EC 2.3.1.117). Catalysed by 2,3,4,5-tetrahydropyridine-2,6-dicarboxylate N-succinyltransferase: dapD (HSR122_0156).
6) N-Succinyl-2-L-amino-6-oxoheptanedioate <=> N-Succinyl-LL-2,6-diaminoheptanedioate. Reaction R04475. No gene is listed for this step.
7) N-Succinyl-LL-2,6-diaminoheptanedioate => LL-2,6-Diaminoheptanedioate. N-Succinyl-LL-2,6-diaminoheptanedioate + H2O <=> Succinate + LL-2,6-Diaminoheptanedioate (R02734, EC 3.5.1.18). Catalysed by succinyl-diaminopimelate desuccinylase: argE2 (HSR122_2822).
8) LL-2,6-Diaminoheptanedioate <=> meso-2,6-Diaminoheptanedioate (R02735, EC 5.1.1.7). Catalysed by diaminopimelate epimerase: dapF (HSR122_2823).
9) meso-2,6-Diaminoheptanedioate => L-Lysine. meso-2,6-Diaminoheptanedioate <=> L-Lysine + CO2 (R00451, EC 4.1.1.20). Catalysed by diaminopimelate decarboxylase: lysA (HSR122_2824).

## Reaction sequence 2 (genes listed for only part of it)
1) L-2-Aminoadipate => LysW-gamma-L-alpha-aminoadipate. Reaction R09775. No gene is listed for this step.
2) LysW-gamma-L-alpha-aminoadipate => LysW-gamma-L-alpha-aminoadipyl 6-phosphate. LysW-gamma-L-alpha-aminoadipate + ATP <=> LysW-gamma-L-alpha-aminoadipyl 6-phosphate + ADP (R09776, EC 2.7.2.17). Catalysed by [amino group carrier protein]-L-2-aminoadipate/L-glutamate 6-kinase: argB (HSR122_1703).
3) LysW-gamma-L-alpha-aminoadipyl 6-phosphate => LysW-gamma-L-alpha-aminoadipate 6-semialdehyde. LysW-gamma-L-alpha-aminoadipyl 6-phosphate + NADPH + H+ <=> LysW-gamma-L-alpha-aminoadipate 6-semialdehyde + NADP+ + Orthophosphate (R09777, EC 1.2.1.103). Catalysed by [amino group carrier protein]-6-phospho-L-2-aminoadipate/5-phospho-L-glutamate reductase: argC (HSR122_1704).
4) LysW-gamma-L-alpha-aminoadipate 6-semialdehyde => LysW-gamma-L-lysine. LysW-gamma-L-alpha-aminoadipate 6-semialdehyde + L-Glutamate <=> LysW-gamma-L-lysine + 2-Oxoglutarate (R09778, EC 2.6.1.118). Catalysed by [amino-group carrier protein]-gamma-(L-lysyl/L-ornithyl)-L-glutamate aminotransferase: argD (HSR122_1702).
5) LysW-gamma-L-lysine => L-Lysine. LysW-gamma-L-lysine + H2O <=> L-Lysine + alpha-Aminoadipate carrier protein LysW (R09779, EC 3.5.1.130). Catalysed by [amino group carrier protein]-lysine/ornithine hydrolase: argE (HSR122_1701).

## Further reactions
L-Homoserine <=> L-Aspartate 4-semialdehyde. L-Homoserine + NAD+ <=> L-Aspartate 4-semialdehyde + NADH + H+ (R01773, EC 1.1.1.3). Catalysed by homoserine dehydrogenase: thrA (HSR122_2829), thrA2 (HSR122_2832).
L-Homoserine <=> L-Aspartate 4-semialdehyde. L-Homoserine + NADP+ <=> L-Aspartate 4-semialdehyde + NADPH + H+ (R01775, EC 1.1.1.3). Catalysed by homoserine dehydrogenase: thrA, thrA2.

## Other genes on the map
lysW (HSR122_1706): Lysine biosynthesis protein LysW [K05826]
lysW2 (HSR122_2419): Lysine biosynthesis protein LysW [K05826]

Name of this pathway: Lysine biosynthesis - Halapricum desulfuricans
KEGG pathway hds00300
Class: Metabolism > Amino acid metabolism
